Assembly of pre-replication complex

Organism: Oryza minuta
Source: Plant Reactome R-OMI-9640882

Inferred computationally, by protein orthology, from the curated rice pathway; names of forms and residue numbers follow that pathway's proteins.

Parent pathway: G1/S transition

Steps:

Step 1. Binding of ORC at replication origin
Inputs: ATP + ORC1-6 + origin of replication
Outputs: Origin of replication:ORC1-6
Compartment: nucleoplasm
Where:
  ORC1-6 = complex of Ghost homologue of ORC1, MiLcomp83363_c0_seq1, Ghost homologue of ORC3, Ghost homologue of ORC4, Ghost homologue of ORC5, Ghost homologue of ORC6
  Origin of replication:ORC1-6 = complex of ORC1-6, origin of replication

Members (1): MiLcomp83363_c0_seq1